A KEGG organism pathway
Organism: Thiocapsa sp. M50B4 (Prokaryotes > Bacteria > other Gammaproteobacteria > Thiocapsa)
Genes are placed on KEGG's reference pathway by orthology. The organism may not use every step.

Reactions:
* UDP-N-acetyl-alpha-D-glucosamine => UDP-N-acetyl-3-(1-carboxyvinyl)-D-glucosamine. Phosphoenolpyruvate + UDP-N-acetyl-alpha-D-glucosamine <=> UDP-N-acetyl-3-(1-carboxyvinyl)-D-glucosamine + Orthophosphate (R00660, EC 2.5.1.7). Catalysed by UDP-N-acetylglucosamine 1-carboxyvinyltransferase: murA (KFB96_15435).
* UDP-N-acetyl-3-(1-carboxyvinyl)-D-glucosamine => UDP-N-acetylmuramate. UDP-N-acetylmuramate + NAD+ <=> UDP-N-acetyl-3-(1-carboxyvinyl)-D-glucosamine + NADH + H+ (R03191, EC 1.3.1.98). Catalysed by UDP-N-acetylmuramate dehydrogenase: murB (KFB96_13690).
* UDP-N-acetylmuramate => UDP-N-acetylmuramoyl-L-alanine. ATP + UDP-N-acetylmuramate + L-Alanine <=> ADP + Orthophosphate + UDP-N-acetylmuramoyl-L-alanine (R03193, EC 6.3.2.8). Catalysed by UDP-N-acetylmuramate--alanine ligase: murC (KFB96_13695).
* UDP-N-acetylmuramoyl-L-alanine => UDP-N-acetylmuramoyl-L-alanyl-D-glutamate. ATP + UDP-N-acetylmuramoyl-L-alanine + D-Glutamate <=> ADP + Orthophosphate + UDP-N-acetylmuramoyl-L-alanyl-D-glutamate (R02783, EC 6.3.2.9). Catalysed by UDP-N-acetylmuramoylalanine--D-glutamate ligase: KFB96_13710.
* UDP-N-acetylmuramoyl-L-alanyl-gamma-D-glutamyl-L-lysine + D-Alanyl-D-alanine => UDPMurNAc(oyl-L-Ala-D-gamma-Glu-L-Lys-D-Ala-D-Ala). ATP + UDP-N-acetylmuramoyl-L-alanyl-gamma-D-glutamyl-L-lysine + D-Alanyl-D-alanine <=> ADP + Orthophosphate + UDPMurNAc(oyl-L-Ala-D-gamma-Glu-L-Lys-D-Ala-D-Ala) (R04573, EC 6.3.2.10). Catalysed by UDP-N-acetylmuramoyl-tripeptide--D-alanyl-D-alanine ligase: KFB96_13720.
* UDPMurNAc(oyl-L-Ala-D-gamma-Glu-L-Lys-D-Ala-D-Ala) + di-trans,poly-cis-Undecaprenyl phosphate => MurAc(oyl-L-Ala-D-gamma-Glu-L-Lys-D-Ala-D-Ala)-diphospho-undecaprenol. UDPMurNAc(oyl-L-Ala-D-gamma-Glu-L-Lys-D-Ala-D-Ala) + di-trans,poly-cis-Undecaprenyl phosphate <=> UMP + MurAc(oyl-L-Ala-D-gamma-Glu-L-Lys-D-Ala-D-Ala)-diphospho-undecaprenol (R05629, EC 2.7.8.13). Catalysed by phospho-N-acetylmuramoyl-pentapeptide-transferase: mraY (KFB96_13715).
* MurAc(oyl-L-Ala-D-gamma-Glu-L-Lys-D-Ala-D-Ala)-diphospho-undecaprenol => Undecaprenyl-diphospho-N-acetylmuramoyl-(N-acetylglucosamine)-L-alanyl-gamma-D-glutamyl-L-lysyl-D-alanyl-D-alanine. MurAc(oyl-L-Ala-D-gamma-Glu-L-Lys-D-Ala-D-Ala)-diphospho-undecaprenol + UDP-N-acetyl-alpha-D-glucosamine <=> Undecaprenyl-diphospho-N-acetylmuramoyl-(N-acetylglucosamine)-L-alanyl-gamma-D-glutamyl-L-lysyl-D-alanyl-D-alanine + UDP (R05662, EC 2.4.1.227). Catalysed by UDP-N-acetylglucosamine--N-acetylmuramyl-(pentapeptide) pyrophosphoryl-undecaprenol N-acetylglucosamine transferase: murG (KFB96_13700).
* UDP-N-acetylmuramoyl-L-alanyl-D-glutamate => UDP-N-acetylmuramoyl-L-alanyl-gamma-D-glutamyl-meso-2,6-diaminopimelate. ATP + UDP-N-acetylmuramoyl-L-alanyl-D-glutamate + meso-2,6-Diaminoheptanedioate <=> ADP + Orthophosphate + UDP-N-acetylmuramoyl-L-alanyl-gamma-D-glutamyl-meso-2,6-diaminopimelate (R02788, EC 6.3.2.13). Catalysed by UDP-N-acetylmuramoyl-L-alanyl-D-glutamate--2,6-diaminopimelate ligase: KFB96_07490, murE (KFB96_13725).
* UDP-N-acetylmuramoyl-L-alanyl-gamma-D-glutamyl-meso-2,6-diaminopimelate + D-Alanyl-D-alanine => UDP-N-acetylmuramoyl-L-alanyl-D-glutamyl-6-carboxy-L-lysyl-D-alanyl-D-alanine. ATP + UDP-N-acetylmuramoyl-L-alanyl-gamma-D-glutamyl-meso-2,6-diaminopimelate + D-Alanyl-D-alanine <=> ADP + Orthophosphate + UDP-N-acetylmuramoyl-L-alanyl-D-glutamyl-6-carboxy-L-lysyl-D-alanyl-D-alanine (R04617, EC 6.3.2.10). Catalysed by UDP-N-acetylmuramoyl-tripeptide--D-alanyl-D-alanine ligase: KFB96_13720.
* UDP-N-acetylmuramoyl-L-alanyl-D-glutamyl-6-carboxy-L-lysyl-D-alanyl-D-alanine + di-trans,poly-cis-Undecaprenyl phosphate => Undecaprenyl-diphospho-N-acetylmuramoyl-L-alanyl-D-glutamyl-meso-2,6-diaminopimeloyl-D-alanyl-D-alanine. UDP-N-acetylmuramoyl-L-alanyl-D-glutamyl-6-carboxy-L-lysyl-D-alanyl-D-alanine + di-trans,poly-cis-Undecaprenyl phosphate <=> UMP + Undecaprenyl-diphospho-N-acetylmuramoyl-L-alanyl-D-glutamyl-meso-2,6-diaminopimeloyl-D-alanyl-D-alanine (R05630, EC 2.7.8.13). Catalysed by phospho-N-acetylmuramoyl-pentapeptide-transferase: mraY.
* Undecaprenyl-diphospho-N-acetylmuramoyl-L-alanyl-D-glutamyl-meso-2,6-diaminopimeloyl-D-alanyl-D-alanine => Undecaprenyl-diphospho-N-acetylmuramoyl-(N-acetylglucosamine)-L-alanyl-D-glutamyl-meso-2,6-diaminopimeloyl-D-alanyl-D-alanine. Undecaprenyl-diphospho-N-acetylmuramoyl-L-alanyl-D-glutamyl-meso-2,6-diaminopimeloyl-D-alanyl-D-alanine + UDP-N-acetyl-alpha-D-glucosamine <=> Undecaprenyl-diphospho-N-acetylmuramoyl-(N-acetylglucosamine)-L-alanyl-D-glutamyl-meso-2,6-diaminopimeloyl-D-alanyl-D-alanine + UDP (R05032, EC 2.4.1.227). Catalysed by UDP-N-acetylglucosamine--N-acetylmuramyl-(pentapeptide) pyrophosphoryl-undecaprenol N-acetylglucosamine transferase: murG.
* UDP-N-acetyl-3-(1-carboxyvinyl)-D-glucosamine => UDP-N-acetylmuramate. UDP-N-acetylmuramate + NADP+ <=> UDP-N-acetyl-3-(1-carboxyvinyl)-D-glucosamine + NADPH + H+ (R03192, EC 1.3.1.98). Catalysed by UDP-N-acetylmuramate dehydrogenase: murB.
* D-Alanine <=> D-Alanyl-D-alanine. ATP + 2 D-Alanine <=> ADP + Orthophosphate + D-Alanyl-D-alanine (R01150, EC 6.3.2.4). Catalysed by D-alanine-D-alanine ligase: KFB96_13685.
* trans,trans-Farnesyl diphosphate => di-trans,poly-cis-Undecaprenyl diphosphate. trans,trans-Farnesyl diphosphate + 8 Isopentenyl diphosphate <=> di-trans,poly-cis-Undecaprenyl diphosphate + 8 Diphosphate (R06447, EC 2.5.1.31). Catalysed by undecaprenyl diphosphate synthase: uppS (KFB96_05235).
* di-trans,poly-cis-Undecaprenyl diphosphate => di-trans,poly-cis-Undecaprenyl phosphate. di-trans,poly-cis-Undecaprenyl diphosphate + H2O <=> di-trans,poly-cis-Undecaprenyl phosphate + Orthophosphate (R05627, EC 3.6.1.27). Catalysed by undecaprenyl-diphosphatase: KFB96_03865; undecaprenyl-diphosphatase: KFB96_13810.

Other genes on the map:
* mtgA (KFB96_00450): monofunctional biosynthetic peptidoglycan transglycosylase [K03814; EC 2.4.99.28]
* mtgA (KFB96_14875): monofunctional biosynthetic peptidoglycan transglycosylase [K03814; EC 2.4.99.28]
* KFB96_02075: PBP1A family penicillin-binding protein [K05366; EC 2.4.99.28, 3.4.16.4]
* mrcB (KFB96_01700): penicillin-binding protein 1B [K05365; EC 2.4.99.28, 3.4.16.4]
* pbpC (KFB96_00225): penicillin-binding protein 1C [K05367; EC 2.4.99.28]
* KFB96_20075: FtsW/RodA/SpoVE family cell cycle protein [K03588; EC 2.4.99.28]
* rodA (KFB96_16470): rod shape-determining protein RodA [K05837; EC 2.4.99.28]
* mrdA (KFB96_16465): penicillin-binding protein 2 [K05515; EC 3.4.16.4]
* KFB96_13730: penicillin-binding protein 2 [K03587; EC 3.4.16.4]
* KFB96_20080: penicillin-binding protein 2 [K05364]
* KFB96_18315: D-alanyl-D-alanine carboxypeptidase [K07258; EC 3.4.16.4]
* KFB96_01770: D-alanyl-D-alanine carboxypeptidase [K07259; EC 3.4.16.4, 3.4.21.-]

Name of this pathway: Peptidoglycan biosynthesis - Thiocapsa sp. M50B4
KEGG pathway thim00550
Class: Metabolism > Glycan biosynthesis and metabolism
